Entner-Doudoroff pathway in Caulobacter vibrioides CB15

Class: Carbohydrate metabolism. Proteins placed by automatic annotation (unreviewed entries).

Member: phosphogluconate dehydratase (EC 4.2.1.12). Genes: edd (CC_2055, Q9A6N2)
  6-phospho-D-gluconate = 2-dehydro-3-deoxy-6-phospho-D-gluconate + H2O [RHEA:17277]
